Hydrolases: acting on peptide bonds (peptidases) (EC 3.4) in the metabolic network seed_Seed272623_1 of Lactococcus lactis subsp. lactis (strain IL1403) (Streptococcus lactis)

- RXN0-6974.c (rxn12635): glycyl-L-methionine + H2O <=> glycine + L-methionine [cytoplasm]. Genes: peg.709 or peg.627. EC 3.4.13.18
- RXN0-6976.c (rxn12639): L-alanine + L-glutamine <=> L-alanyl-L-glutamine + H2O [cytoplasm]. Genes: peg.709 or peg.627. EC 3.4.13.18
- RXN0-6977.c (rxn12641): L-alanine + glycine <=> L-alanylglycine + H2O [cytoplasm]. Genes: peg.709 or peg.627. EC 3.4.11.1, 3.4.11.2, 3.4.13.18, 3.4.13.19
- RXN0-6978.c (rxn12642): L-alanine + L-histidine <=> L-alanyl-L-histidine + H2O [cytoplasm]. Genes: peg.709 or peg.627. EC 3.4.13.18
- RXN0-6983.c (rxn12646): glycyl-L-glutamine + H2O <=> glycine + L-glutamine [cytoplasm]. Genes: peg.709 or peg.627. EC 3.4.13.18
- Gly-Cys aminopeptidase (rxn12844): glycine + L-cysteine <=> Gly-Cys + H2O [cytoplasm]. Genes: peg.709 or peg.627. EC 3.4.11.2
- Gly-Try aminopeptidase (rxn12847): L-tyrosine + glycine <=> Gly-Tyr + H2O [cytoplasm]. Genes: peg.709 or peg.627. EC 3.4.11.2
- Gly-Phe aminopeptidase (rxn12846): glycine + L-phenylalanine <=> Gly-Phe + H2O [cytoplasm]. Genes: peg.709 or peg.627. EC 3.4.11.2
- RXN0-6975.c (rxn12633): L-alanine + L-aspartate <=> L-alanyl-L-aspartate + H2O [cytoplasm]. Genes: peg.709 or peg.627. EC 3.4.13.18
- RXN0-6979.c (rxn12643): L-alanine + L-leucine <=> L-alanyl-L-leucine + H2O [cytoplasm]. Genes: peg.709 or peg.627. EC 3.4.13.18
- RXN0-6987.c (rxn12637): L-aspartate + glycine <=> glycyl-L-aspartate + H2O [cytoplasm]. Genes: peg.709 or peg.627. EC 3.4.13.18
- Gly-Leu aminopeptidase (rxn12845): L-leucine + glycine <=> glycyl-L-leucine + H2O [cytoplasm]. Genes: peg.709 or peg.627. EC 3.4.11.2
- L-cysteinylglycine dipeptidase (rxn00650): L-cysteinylglycine + H2O <=> glycine + L-cysteine [cytoplasm]. Genes: peg.709 or peg.627. EC 3.4.11.1, 3.4.11.2, 3.4.11.23, 3.4.13.18
